Organism: Staphylococcus haemolyticus JCSC1435, genome GCF_000009865.1 (Bacilli); 6 of 11 orthologous groups of one pathway present.

- Gdh, Glucose 1-dehydrogenase (COG1063; EC 1.1.1.47): SH_RS00980 (WP_011274544.1, 357 aa), SH_RS02405 (WP_011274847.1, 350 aa), SH_RS02800 (WP_011274930.1, 347 aa)
- Gld, Glucose 1-dehydrogenase (COG2303; EC 1.1.5.9): SH_RS01990 (WP_011274755.1, 568 aa)
- Gnl, Gluconolactonase (COG3386; EC 3.1.1.17): SH_RS01385 (WP_011274629.1, 325 aa)
- GntF, Gluconate kinase (COG1070; EC 2.7.1.12): SH_RS00945 (WP_011274537.1, 536 aa), SH_RS02465 (WP_011274861.1, 495 aa), SH_RS02650 (WP_011274900.1, 512 aa)
- Gad, Gluconate dehydratase (COG4948; EC 4.2.1.39): SH_RS05545 (WP_011275434.1, 335 aa)
- GarK, Glycerate 2-kinase (COG1929; EC 2.7.1.165): SH_RS02925 (WP_011274956.1, 381 aa), SH_RS10410 (WP_011276411.1, 373 aa)
Not found in this genome: GntK (COG3265), CutA (COG1529), CutB (COG1319), CutC (COG2080), GckA (COG2379)

Pathway or system: Non-phosphorylated Entner-Doudoroff pathway.
